Organism: Lotus japonicus
Source: PlantRegMap (part 2 of 7)
Method: promoter scan with the factor's binding motif, no further support

Genes with the motif in their promoter, continued:
Lj5g3v1533500, Lj1g3v3981470, Lj3g3v1015400, Lj3g3v2669620, Lj3g3v0755150, Lj3g3v2248260, Lj4g3v2269800, Lj3g3v1855370, Lj0g3v0254209, Lj3g3v2888480, Lj3g3v1604060, Lj3g3v2738610, Lj1g3v0052590, Lj3g3v0938070, Lj3g3v1832010, Lj3g3v0718360, Lj0g3v0133579, Lj0g3v0018959, Lj5g3v0615330, Lj4g3v1971950, Lj2g3v1649200, Lj0g3v0124909, Lj5g3v0626930, Lj1g3v0112960, Lj2g3v1827280,
Lj2g3v1192900, Lj2g3v0533600, Lj6g3v0925590, Lj2g3v0299170, Lj5g3v2099630, Lj0g3v0010999, Lj4g3v3014560, Lj5g3v0803030, Lj1g3v3063880, Lj1g3v0049870, Lj1g3v0162610, Lj1g3v3172190, Lj3g3v0730080, Lj4g3v1881860, Lj2g3v0318940, Lj1g3v2153390, Lj0g3v0209959, Lj1g3v4350060, Lj3g3v2692980, Lj2g3v2087890, Lj0g3v0071899, Lj6g3v1138630, Lj3g3v3463450, Lj4g3v1721960, Lj1g3v1376630,
Lj3g3v1340400, Lj3g3v2740690, Lj3g3v2692950, Lj0g3v0061399, Lj1g3v4069360, Lj0g3v0032169, Lj3g3v1407300, Lj1g3v3023530, Lj0g3v0173829, Lj3g3v0966540, Lj0g3v0265519, Lj4g3v0462510, Lj1g3v0605070, Lj1g3v4862850, Lj1g3v0037720, Lj1g3v4154950, Lj0g3v0044129, Lj1g3v3556940, Lj0g3v0174109, Lj0g3v0233469, Lj4g3v0485400, Lj0g3v0097829, Lj3g3v2851170, Lj1g3v1854320, Lj1g3v5061300,
Lj5g3v0108370, Lj1g3v1786380, Lj0g3v0024519, Lj1g3v5034820, Lj4g3v1635220, Lj0g3v0056009, Lj1g3v2953500, Lj0g3v0118749, Lj3g3v1393770, Lj5g3v0409290, Lj3g3v2315310, Lj3g3v2719860, Lj0g3v0126079, Lj2g3v3224430, Lj6g3v2044460, Lj6g3v2044530, Lj1g3v2001820, Lj1g3v3381320, Lj0g3v0173229, Lj1g3v2093270, Lj2g3v0415210, Lj6g3v1162880, Lj0g3v0065749, Lj0g3v0122739, Lj4g3v0335760,
Lj0g3v0087379, Lj1g3v3329460, Lj0g3v0205369, Lj0g3v0251649, Lj5g3v2179830, Lj4g3v0341240, Lj2g3v0025890, Lj4g3v2375040, Lj3g3v2645610, Lj0g3v0147099, Lj2g3v2338420, Lj1g3v4579460, Lj0g3v0244579, Lj0g3v0087599, Lj0g3v0246109, Lj5g3v0962820, Lj1g3v4289000, Lj0g3v0283939, Lj0g3v0096569, Lj5g3v0527630, Lj1g3v1598110, Lj0g3v0177049, Lj5g3v1473480, Lj0g3v0200119, Lj0g3v0246869,
Lj0g3v0176299, Lj0g3v0079809, Lj0g3v0131879, Lj0g3v0111459, Lj0g3v0013919, Lj1g3v0809820, Lj4g3v2172740, Lj0g3v0135819, Lj4g3v1896050, Lj0g3v0254199, Lj0g3v0046749, Lj5g3v2029670, Lj4g3v2369400, Lj0g3v0226399, Lj1g3v4763510, Lj2g3v0062630, Lj4g3v2801610, Lj0g3v0148439, Lj5g3v1118390, Lj4g3v1202220, Lj3g3v1378320, Lj0g3v0015069, Lj0g3v0088839, Lj4g3v1335270, Lj3g3v0821110,
Lj4g3v2704760, Lj6g3v2193390, Lj1g3v1486370, Lj1g3v4646610, Lj6g3v0779750, Lj6g3v0026660, Lj2g3v2183180, Lj0g3v0164829, Lj5g3v2043950, Lj1g3v1525860, Lj6g3v1162850, Lj4g3v0643690, Lj2g3v2365840, Lj3g3v2315460, Lj6g3v2117940, Lj2g3v2002950, Lj0g3v0088579, Lj3g3v2577260, Lj2g3v1984650, Lj5g3v0614790, Lj0g3v0231819, Lj6g3v1126280, Lj1g3v2035260, Lj6g3v0898680, Lj0g3v0251889,
Lj3g3v0755270, Lj3g3v0755120, Lj4g3v2140010, Lj0g3v0175759, Lj1g3v4790810, Lj5g3v1516720, Lj3g3v0950460, Lj4g3v1328860, Lj2g3v2759020, Lj0g3v0161559, Lj2g3v2878270, Lj5g3v1015100, Lj4g3v1330110, Lj0g3v0189569, Lj0g3v0017579, Lj0g3v0112929, Lj3g3v0012340, Lj4g3v1788170, Lj0g3v0037359, Lj3g3v1132620, Lj6g3v1918320, Lj1g3v0579460, Lj2g3v2997270, Lj6g3v1603990, Lj1g3v3330240,
Lj4g3v1719710, Lj4g3v2580390, Lj1g3v5021020, Lj1g3v3218110, Lj5g3v0539900, Lj2g3v1670930, Lj1g3v3116550, Lj0g3v0276939, Lj0g3v0133089, Lj0g3v0104949, Lj1g3v1363250, Lj1g3v0809690, Lj0g3v0192439, Lj0g3v0011249, Lj4g3v1329500, Lj2g3v0722210, Lj4g3v0770830, Lj1g3v0270400, Lj0g3v0110969, Lj6g3v0528340, Lj4g3v0485410, Lj0g3v0021359, Lj0g3v0048029, Lj1g3v2938410, Lj3g3v0937630,
Lj2g3v1613110, Lj1g3v4691720, Lj3g3v2735070, Lj0g3v0271419, Lj1g3v1091140, Lj0g3v0136359, Lj6g3v1215020, Lj0g3v0201389, Lj2g3v0782680, Lj0g3v0097019, Lj0g3v0183799, Lj2g3v3224140, Lj2g3v0344980, Lj6g3v0918830, Lj0g3v0062139, Lj6g3v1692560, Lj1g3v3330480, Lj1g3v4729290, Lj0g3v0161479, Lj3g3v2443150, Lj0g3v0264119, Lj3g3v2809780, Lj5g3v0308990, Lj1g3v4931670, Lj3g3v2809890,
Lj1g3v4695480, Lj3g3v0594230, Lj3g3v1855530, Lj2g3v3018600, Lj4g3v1388030, Lj2g3v2089560, Lj0g3v0073019, Lj5g3v1003750, Lj3g3v3006200, Lj6g3v1887970, Lj6g3v0291990, Lj4g3v0120000, Lj1g3v2301860, Lj1g3v3330180, Lj1g3v1548820, Lj0g3v0261789, Lj3g3v1011130, Lj0g3v0252439, Lj3g3v2520000, Lj0g3v0265319, Lj0g3v0071119, Lj1g3v0318620, Lj1g3v3767100, Lj2g3v0486970, Lj0g3v0247699,
Lj4g3v0633300, Lj1g3v0725860, Lj0g3v0216809, Lj0g3v0266859, Lj0g3v0210299, Lj4g3v2179230, Lj0g3v0120519, Lj5g3v0279160, Lj1g3v3384670, Lj1g3v3980440, Lj2g3v1155220, Lj0g3v0271769, Lj2g3v1880850, Lj0g3v0179029, Lj5g3v2057520, Lj5g3v1170990, Lj4g3v0412650, Lj1g3v0652060, Lj4g3v2846320, Lj4g3v0331610, Lj4g3v1389240, Lj1g3v0982050, Lj4g3v0050650, Lj0g3v0131819, Lj4g3v0496710,
Lj0g3v0202609, Lj3g3v0439780, Lj0g3v0062929, Lj5g3v0554340, Lj1g3v4372240, Lj2g3v1499300, Lj6g3v0315120, Lj6g3v0938080, Lj0g3v0280719, Lj2g3v0741720, Lj0g3v0105989, Lj1g3v4515640, Lj4g3v0998990, Lj5g3v0067740, Lj2g3v0947360, Lj1g3v0812930, Lj5g3v0614680, Lj0g3v0179039, Lj0g3v0032689, Lj2g3v1925710, Lj0g3v0223089, Lj0g3v0195249, Lj4g3v0643680, Lj3g3v1405270, Lj3g3v0381680,
Lj1g3v4159140, Lj0g3v0142849, Lj2g3v0914820, Lj1g3v3542680, Lj0g3v0149479, Lj1g3v3392210, Lj2g3v2088490, Lj1g3v4865370, Lj4g3v1647690, Lj0g3v0139179, Lj1g3v1930240, Lj0g3v0279569, Lj3g3v1132510, Lj0g3v0241289, Lj1g3v1134050, Lj3g3v1739240, Lj1g3v2001850, Lj4g3v0867530, Lj0g3v0140639, Lj3g3v0290000, Lj2g3v2855950, Lj1g3v2978130, Lj0g3v0022989, Lj0g3v0150949, Lj2g3v0894370,
Lj2g3v1925780, Lj0g3v0179019, Lj0g3v0000579, Lj2g3v2414950, Lj3g3v0966230, Lj0g3v0125989, Lj5g3v1415290, Lj0g3v0019439, Lj0g3v0038209, Lj1g3v0213240, Lj2g3v1875620, Lj2g3v0658090, Lj0g3v0095149, Lj0g3v0132019, Lj0g3v0193899, Lj0g3v0177079, Lj0g3v0193039, Lj0g3v0046169, Lj0g3v0204309, Lj0g3v0023979, Lj1g3v0589810, Lj3g3v0966720, Lj1g3v2035060, Lj1g3v0593240, Lj1g3v5038150,
Lj0g3v0189129, Lj2g3v2002480, Lj3g3v0309020, Lj0g3v0060629, Lj0g3v0100809, Lj1g3v0318460, Lj0g3v0067649, Lj6g3v1708470, Lj6g3v2218720, Lj6g3v2017600, Lj5g3v1426490, Lj2g3v0808880, Lj0g3v0250379, Lj3g3v1665680, Lj3g3v1642040, Lj4g3v0484840, Lj1g3v2838060, Lj0g3v0049009, Lj1g3v2627450, Lj3g3v1800440, Lj3g3v1101690, Lj1g3v4741430, Lj1g3v1768980, Lj0g3v0272329, Lj0g3v0189179,
Lj3g3v3700130, Lj0g3v0263589, Lj5g3v1627910, Lj4g3v2691830, Lj3g3v3375770, Lj4g3v2023880, Lj3g3v2320570, Lj6g3v0437190, Lj1g3v3330310, Lj0g3v0070009, Lj0g3v0155409, Lj6g3v1093480, Lj0g3v0184489, Lj1g3v5062750, Lj2g3v0025930, Lj0g3v0274089, Lj0g3v0251119, Lj0g3v0232439, Lj0g3v0149699, Lj0g3v0128359, Lj0g3v0015719, Ljmitog3v0000310, Lj5g3v2133820, Lj3g3v1059100, Lj6g3v0527270,
Lj1g3v4450490, Lj6g3v1094800, Lj6g3v1584620, Lj1g3v0246790, Lj0g3v0159839, Lj2g3v1022670, Lj0g3v0050249, Lj3g3v3464420, Lj0g3v0082379, Lj1g3v3392220, Lj3g3v0948640, Lj1g3v0874280, Lj1g3v3904320, Lj2g3v2135930, Lj0g3v0045249, Lj2g3v0661610, Lj0g3v0082829, Lj3g3v1603890, Lj0g3v0018279, Lj3g3v2038700, Lj0g3v0032359, Lj2g3v2125730, Lj4g3v1389530, Lj4g3v0338250, Lj0g3v0001549,
Lj0g3v0134459, Lj1g3v5060690, Lj1g3v2093410, Lj1g3v4225540, Lj2g3v0636410, Lj0g3v0004059, Lj0g3v0199139, Lj0g3v0208389, Lj4g3v0669500, Lj1g3v4590910, Lj3g3v0429450, Lj5g3v2169560, Lj5g3v2241260, Lj4g3v1316220, Lj2g3v1695290, Lj0g3v0066919, Lj1g3v3597070, Lj4g3v0816850, Lj1g3v1218980, Lj1g3v0694000, Lj4g3v2826750, Lj0g3v0122189, Lj5g3v1498110, Lj1g3v0415500, Lj0g3v0286749,
Lj3g3v2809570, Lj0g3v0161869, Lj0g3v0050359, Lj4g3v2403200, Lj2g3v1102920, Lj1g3v2581030, Lj6g3v0930090, Lj5g3v1426470, Lj0g3v0043519, Lj6g3v0938140, Lj0g3v0116379, Lj1g3v1527420, Lj2g3v0604240, Lj0g3v0264729, Lj1g3v1008850, Lj6g3v0204710, Lj3g3v0821380, Lj3g3v0965970, Lj2g3v0136400, Lj6g3v0937000, Lj0g3v0185099, Lj2g3v2002320, Lj0g3v0126359, Lj1g3v5060420, Lj5g3v0391470,
Lj1g3v4575220, Lj0g3v0138779, Lj0g3v0099019, Lj4g3v1333360, Lj0g3v0046309, Lj0g3v0067229, Lj0g3v0059749, Lj4g3v0335750, Lj1g3v3833980, Lj6g3v1414810, Lj4g3v0685430, Lj6g3v0072110, Lj4g3v2292360, Lj5g3v2029530, Lj0g3v0125509, Lj4g3v1881710, Lj0g3v0250049, Lj2g3v1415030, Lj0g3v0180689, Lj4g3v3114970, Lj2g3v1510700, Lj0g3v0078789, Lj6g3v0927330, Lj0g3v0012419, Lj3g3v0423930,
Lj2g3v2002240, Lj3g3v1570180, Lj0g3v0082919, Lj0g3v0179479, Lj3g3v2995990, Lj6g3v1693740, Lj3g3v2921020, Lj0g3v0236159, Lj4g3v1107320, Lj0g3v0155159, Lj1g3v5062760, Lj0g3v0065319, Lj2g3v2100890, Lj0g3v0036689, Lj1g3v3234430, Lj0g3v0215209, Lj6g3v1493510, Lj0g3v0084789, Lj0g3v0164509, Lj5g3v1145150, Lj3g3v0513010, Lj0g3v0174509, Lj3g3v3376320, Lj0g3v0213589, Lj1g3v2608090,
Lj0g3v0000569, Lj3g3v2442110, Lj0g3v0284719, Lj0g3v0273109, Lj1g3v4528350, Lj4g3v0975510, Ljmitog3v0000810, Lj0g3v0265719, Lj2g3v0371720, Lj5g3v1533380, Lj0g3v0170679, Lj0g3v0095959, Lj1g3v1362130, Lj1g3v0395750, Lj0g3v0155769, Lj4g3v3114560, Lj2g3v2414590, Lj2g3v0992530, Lj1g3v0898860, Lj3g3v0042060, Lj4g3v1770570, Lj4g3v1880980, Lj0g3v0248549, Lj0g3v0064099, Lj0g3v0273909,
Lj2g3v1012950, Lj0g3v0176709, Lj4g3v0409550, Lj1g3v2036540, Lj3g3v2315480, Lj0g3v0186719, Lj1g3v2296390, Lj4g3v1085030, Lj0g3v0104719, Lj5g3v0255680, Lj4g3v2883270, Lj4g3v2824380, Lj0g3v0074809, Lj0g3v0043699, Lj2g3v0146550, Lj0g3v0281239, Lj1g3v4047170, Lj2g3v0620830, Lj2g3v2985980, Lj0g3v0055529, Lj1g3v3715180, Lj0g3v0152879, Lj1g3v3217940, Lj1g3v0465600, Lj0g3v0097819,
Lj6g3v2206900, Lj4g3v2825540, Lj1g3v4790760, Lj4g3v0668290, Lj4g3v0133580, Lj1g3v3834100, Lj0g3v0225399, Lj2g3v0635200, Lj0g3v0157909, Lj6g3v1837410, Lj6g3v1382410, Lj4g3v3002640, Lj1g3v5034550, Lj6g3v0820240, Lj2g3v0345110, Lj0g3v0034139, Lj3g3v1602790, Lj4g3v0924520, Lj3g3v2330900, Lj4g3v1037750, Lj0g3v0165069, Lj4g3v2963390, Lj1g3v4446820, Lj3g3v1393780, Lj0g3v0087619,
Lj2g3v3339680, Lj0g3v0186899, Lj0g3v0286149, Lj4g3v2692350, Lj0g3v0186399, Lj5g3v0841060, Lj1g3v4404430, Lj6g3v0529600, Lj1g3v3183530, Lj5g3v2244900, Lj4g3v0680890, Lj1g3v4694360, Lj6g3v2171840, Lj0g3v0198649, Lj0g3v0207279, Lj0g3v0214979, Lj4g3v2020550, Lj0g3v0134539, Lj4g3v2215050, Lj6g3v2193670, Lj0g3v0211279, Lj0g3v0146929, Lj0g3v0076699, Lj3g3v3776620, Lj1g3v3688880,
Lj4g3v1334760, Lj1g3v0715530, Lj2g3v1985230, Lj3g3v3237890, Lj3g3v0257280, Lj0g3v0283089, Lj3g3v0937770, Lj3g3v1101630, Lj0g3v0152769, Lj0g3v0251259, Lj0g3v0064339, Lj2g3v1196390, Lj0g3v0211289, Lj4g3v2313590, Lj3g3v3314930, Lj3g3v1728990, Lj0g3v0243329, Lj6g3v1788890, Lj3g3v1314870, Lj0g3v0018619, Lj0g3v0126109, Lj0g3v0140759, Lj2g3v0571760, Lj0g3v0021989, Lj0g3v0273859,
Lj0g3v0269999, Lj0g3v0209989, Lj0g3v0024479, Lj6g3v0438910, Lj3g3v1739350, Lj0g3v0091389, Lj0g3v0020969, Lj6g3v1968110, Lj2g3v3133580, Lj6g3v0716610, Lj0g3v0126799, Lj2g3v0914840, Lj0g3v0076059, Lj1g3v2068780, Lj2g3v2448240, Lj6g3v1752860, Lj5g3v0308960, Lj5g3v1774880, Lj2g3v1437080, Lj4g3v1154520, Lj0g3v0153229, Lj5g3v0402700, Lj1g3v3834150, Lj0g3v0229069, Lj5g3v2027180,
Lj0g3v0255549, Lj0g3v0282359, Lj0g3v0138169, Lj0g3v0070079, Lj3g3v3475580, Lj0g3v0067879, Lj0g3v0114749, Lj5g3v0615960, Lj4g3v1202150, Lj2g3v2087880, Lj4g3v2618600, Lj0g3v0269789, Lj0g3v0191769, Lj5g3v1642090, Lj3g3v0937700, Lj3g3v1059120, Lj0g3v0113059, Lj3g3v3553810, Lj0g3v0015269, Lj1g3v2580770, Lj0g3v0056829, Lj5g3v1699210, Lj4g3v1151820, Lj1g3v4079420, Lj0g3v0147679,
Lj1g3v2926310, Lj0g3v0150819, Lj4g3v0879020, Lj0g3v0162029, Lj5g3v0641390, Lj3g3v2575690, Lj2g3v3337430, Lj4g3v0073500, Lj3g3v2735100, Lj2g3v0523410, Lj2g3v0634990, Lj0g3v0077719, Lj0g3v0188739, Lj3g3v1800450, Lj0g3v0015449, Lj0g3v0158299, Lj4g3v0975480, Lj1g3v2069880, Lj5g3v0921260, Lj3g3v3513410, Lj0g3v0017039, Lj0g3v0209449, Lj1g3v0569360, Lj0g3v0131549, Lj0g3v0102799,
Lj3g3v0424030, Lj0g3v0212069, Lj4g3v0975470, Lj1g3v0395820, Lj0g3v0043199, Lj1g3v2807980, Lj3g3v3006290, Lj0g3v0119349, Lj6g3v0575010, Lj0g3v0002559, Lj5g3v0539760, Lj3g3v2741930, Lj1g3v4998470, Lj4g3v1335400, Lj6g3v0551660, Lj3g3v3511320, Lj0g3v0058749, Lj2g3v0766560, Lj5g3v0805200, Lj0g3v0253409, Lj5g3v1999150, Lj0g3v0085799, Lj3g3v3510250, Lj4g3v1153040, Lj0g3v0085089,
Lj0g3v0271239, Lj5g3v1976460, Lj1g3v3542690, Lj5g3v2045230, Lj0g3v0227839, Lj3g3v3069050, Lj0g3v0129589, Lj0g3v0170059, Lj6g3v1463990, Lj0g3v0193549, Lj0g3v0194799, Lj3g3v0324610, Lj0g3v0206369, Lj4g3v2603680, Lj3g3v0730310, Lj3g3v3475630, Lj0g3v0171219, Lj0g3v0241739, Lj0g3v0253049, Lj4g3v0816840, Lj1g3v1650180, Lj0g3v0138569, Lj1g3v2139700, Lj6g3v1078290, Lj4g3v1329150,
Lj0g3v0266989, Lj1g3v2883820, Lj0g3v0024769, Lj0g3v0158209, Lj0g3v0247909, Lj1g3v2862520, Lj0g3v0202379, Lj3g3v3406970, Lj0g3v0139889, Lj4g3v2799400, Lj1g3v0318090, Lj3g3v3701270, Lj2g3v0226970, Lj0g3v0102099, Lj0g3v0021459, Lj0g3v0256849, Lj2g3v1196740, Lj3g3v2296580, Lj1g3v4729180, Lj1g3v2582200, Lj0g3v0118559, Lj0g3v0008159, Lj5g3v1047140, Lj1g3v0605050, Lj1g3v2205370,
Lj0g3v0133229, Lj2g3v3054240, Lj5g3v1772530, Lj1g3v4484140, Lj0g3v0114769, Lj3g3v0201910, Lj2g3v0226950, Lj2g3v2426050, Lj0g3v0096389, Lj2g3v1536170, Lj4g3v0408320, Lj1g3v3023740, Lj1g3v4405470, Lj3g3v2236890, Lj0g3v0003129, Lj0g3v0188559, Lj0g3v0141749, Lj4g3v1234900, Lj1g3v4717350, Lj0g3v0282679, Lj4g3v1539410, Lj0g3v0130479, Lj5g3v0900860, Lj2g3v2843100, Lj2g3v1693180,
Lj0g3v0264189, Lj4g3v0620110, Lj0g3v0019349, Lj1g3v4615530, Lj3g3v0630350, Lj1g3v0411330, Lj5g3v0612050, Lj4g3v0109380, Lj2g3v0370430, Lj2g3v1717660, Lj0g3v0062389, Lj0g3v0276439, Lj1g3v2626080, Lj6g3v0086440, Lj3g3v0306880, Lj5g3v0941890, Lj0g3v0283729, Lj0g3v0237979, Lj4g3v2883330, Lj0g3v0221719, Lj6g3v2006850, Lj3g3v3690110, Lj0g3v0163669, Lj5g3v2264090, Lj0g3v0238349,
Lj2g3v1090800, Lj4g3v0668120, Lj0g3v0205769, Lj5g3v1236720, Lj0g3v0253189, Lj6g3v0792070, Lj0g3v0172779, Lj1g3v2807890, Lj2g3v3106190, Lj1g3v1798660, Lj6g3v2083620, Lj0g3v0090339, Lj2g3v0435420, Lj1g3v3704980, Lj2g3v0917320, Lj5g3v1174390, Lj6g3v1093420, Lj0g3v0124979, Lj1g3v0764410, Lj0g3v0134109, Lj0g3v0223609, Lj2g3v0677970, Lj6g3v0227460, Lj0g3v0065769, Lj1g3v3358840,
Lj6g3v2218500, Lj2g3v1647940, Lj6g3v1442290, Lj5g3v0471380, Lj4g3v0486340, Lj0g3v0258099, Lj1g3v4694350, Lj3g3v2443180, Lj2g3v1141820, Lj0g3v0109039, Lj4g3v0450690, Lj0g3v0000169, Lj3g3v0429130, Lj2g3v1455120, Lj1g3v2082100, Lj2g3v0440410, Lj2g3v0483910, Lj1g3v4752970, Lj4g3v0949920, Lj4g3v3116290, Lj2g3v2772340, Lj5g3v1791270, Lj6g3v1876730, Lj0g3v0250409, Lj0g3v0002799,
Lj0g3v0249509, Lj6g3v1065880, Lj5g3v1276100, Lj5g3v0875360, Lj1g3v1855350, Lj0g3v0079479, Lj3g3v2706680, Lj0g3v0132479, Lj1g3v2096180, Lj2g3v1438440, Lj2g3v0436630, Lj0g3v0093669, Lj5g3v2179750, Lj2g3v2088090, Lj3g3v2576610, Lj6g3v1915640, Lj0g3v0189729, Lj1g3v3833940, Lj1g3v0841590, Lj4g3v1645620, Lj1g3v4805260, Lj4g3v2298220, Lj0g3v0219479, Lj3g3v1684590, Lj2g3v3261170,
Lj1g3v1183560, Lj3g3v2414300, Lj0g3v0226829, Lj0g3v0110009, Lj1g3v2512710, Lj0g3v0032549, Lj0g3v0097279, Lj2g3v1985330, Lj2g3v0276660, Lj1g3v5061100, Lj1g3v0411350, Lj1g3v3580450, Lj0g3v0209819, Lj0g3v0279539, Lj0g3v0036019, Lj2g3v1349410, Lj6g3v1693560, Lj3g3v0950430, Lj0g3v0050059, Lj3g3v2575800, Lj2g3v3317710, Lj4g3v0631120, Lj2g3v1080710, Lj6g3v1007890, Lj4g3v0654640,
Lj2g3v1196630, Lj3g3v0755700, Lj5g3v1326730, Lj0g3v0059779, Lj0g3v0200529, Lj3g3v0618110, Lj1g3v1786110, Lj4g3v0151550, Lj1g3v3329150, Lj5g3v1145180, Lj3g3v0397050, Lj0g3v0085049, Lj0g3v0134349, Lj3g3v0424010, Lj6g3v1269750, Lj0g3v0145669, Lj3g3v1667290, Lj1g3v2125940, Lj0g3v0219799, Lj0g3v0138509, Lj0g3v0131149, Lj0g3v0223939, Lj0g3v0226809, Lj5g3v0294910, Lj4g3v1291650,
Lj2g3v2748880, Lj0g3v0054609, Lj2g3v0157000, Lj1g3v2376920, Lj5g3v0528680, Lj2g3v0981470, Lj1g3v4575230, Lj2g3v0635610, Lj0g3v0193289, Lj3g3v1567740, Lj0g3v0005479, Lj1g3v4959920, Lj4g3v3002600, Lj0g3v0116099, Lj0g3v0192509, Lj0g3v0249229, Lj2g3v1880800, Lj0g3v0259869, Lj1g3v2326680, Lj0g3v0288639, Lj1g3v2994560, Lj2g3v0571670, Lj0g3v0036989, Lj4g3v0512340, Lj4g3v0450370,
Lj2g3v1241170, Lj4g3v0484690, Lj4g3v2364160, Lj0g3v0114539, Lj2g3v0561140, Lj0g3v0223439, Lj2g3v0227080, Lj6g3v1415830, Lj0g3v0151309, Lj5g3v0670160, Lj3g3v0964270, Lj4g3v0485460, Lj0g3v0163579, Lj0g3v0163539, Lj0g3v0087459, Lj0g3v0127779, Lj0g3v0042479, Lj1g3v0524390, Lj0g3v0238339, Lj0g3v0018329, Lj0g3v0122589, Lj1g3v1500500, Lj4g3v2310310, Lj1g3v0984600, Lj1g3v4831730,
Lj6g3v1164020, Lj0g3v0061789, Lj1g3v4913240, Lj1g3v1779010, Lj0g3v0159919, Lj0g3v0252669, Lj0g3v0062999, Lj5g3v2112280, Lj0g3v0002369, Lj0g3v0067669, Lj1g3v3402240, Lj4g3v2628870, Lj1g3v2064300, Lj1g3v0095120, Lj4g3v2023900, Lj3g3v2385360, Lj0g3v0272639, Lj6g3v0184220, Lj1g3v4998420, Lj0g3v0177839, Lj5g3v1426460, Lj1g3v4779480, Lj5g3v1627970, Lj1g3v0786160, Lj3g3v2172710,
Lj2g3v0571450, Lj2g3v0156870, Lj1g3v0579530, Lj3g3v0290250, Lj4g3v0843150, Lj3g3v3337490, Lj3g3v1339010, Lj4g3v2263980, Lj6g3v1392530, Lj0g3v0096089, Lj0g3v0064949, Lj3g3v0755350, Lj0g3v0195689, Lj5g3v1463400, Lj1g3v4578570, Lj0g3v0049669, Lj3g3v3069040, Lj0g3v0281039, Lj0g3v0140329, Lj1g3v1526130, Lj6g3v1066040, Lj0g3v0181569, Lj2g3v3151900, Lj0g3v0213259, Lj0g3v0160049,
Lj4g3v0336230, Lj0g3v0262409, Lj0g3v0207039, Lj0g3v0171249, Lj4g3v0486190, Lj6g3v0423720, Lj2g3v0227020, Lj3g3v3056820, Lj5g3v1314620, Lj1g3v1721260, Lj0g3v0120949, Lj0g3v0161689, Lj3g3v2769460, Lj3g3v3188410, Lj2g3v1349130, Lj3g3v2027330, Lj4g3v0147800, Lj2g3v2135900, Lj1g3v0785930, Lj1g3v0112640, Lj0g3v0097889, Lj1g3v3690320, Lj4g3v2882050, Lj0g3v0193839, Lj0g3v0214699,
Lj0g3v0162139, Lj0g3v0273239, Lj4g3v2575020, Lj1g3v4917520, Lj1g3v2448110, Lj0g3v0010019, Lj3g3v2248230, Lj1g3v4763540, Lj1g3v4955200, Lj2g3v2856020, Lj0g3v0154909, Lj0g3v0242539, Lj5g3v2302940, Lj0g3v0238509, Lj1g3v0362060, Lj1g3v3975190, Lj1g3v1911810, Lj1g3v0536720, Lj3g3v2172650, Lj0g3v0119669, Lj3g3v2575880, Lj1g3v2610290, Lj0g3v0124639, Lj0g3v0252499, Lj3g3v0755110,
Lj4g3v1881280, Lj4g3v1614790, Lj1g3v0604860, Lj0g3v0258049, Lj6g3v1065710, Lj6g3v1302970, Lj2g3v2124610, Lj6g3v1421160, Lj1g3v3553730, Lj4g3v0409500, Lj6g3v0857790, Lj5g3v0466010, Lj2g3v0440280, Lj4g3v1073580, Lj0g3v0059689, Lj0g3v0106149, Lj1g3v3609560, Lj0g3v0177039, Lj0g3v0017659, Lj6g3v0585690, Lj4g3v2400930, Lj0g3v0246229, Lj4g3v1329890, Lj2g3v0462670, Lj2g3v0824700,
Lj1g3v3608430, Lj0g3v0258079, Lj2g3v1902050, Lj1g3v1219060, Lj3g3v0965560, Lj0g3v0251239, Lj0g3v0135129, Lj0g3v0208029, Lj2g3v2560010, Lj4g3v1154400, Lj3g3v2838680, Lj6g3v0574600, Lj0g3v0168619, Lj5g3v0670040, Lj6g3v1443470, Lj3g3v2703550, Lj0g3v0094239, Lj2g3v1069320, Lj0g3v0131409, Lj5g3v1003760, Lj0g3v0155519, Lj0g3v0011219, Lj0g3v0152249, Lj0g3v0103439, Lj5g3v0511040,
Lj1g3v1387020.2, Lj4g3v0137730, Lj0g3v0146459, Lj3g3v0765910, Lj0g3v0015049, Lj1g3v4830670, Lj1g3v1356790, Lj0g3v0124689, Lj4g3v0336360, Lj2g3v3372980, Lj1g3v2625970, Lj1g3v2942040, Lj3g3v0754940, Lj0g3v0255509, Lj0g3v0005049, Lj0g3v0162499, Lj0g3v0095729, Lj6g3v0856570, Lj5g3v2244640, Lj0g3v0193079, Lj0g3v0122579, Lj2g3v2088080, Lj1g3v2626030, Lj0g3v0186909, Lj6g3v1313050,
Lj3g3v2661960, Lj4g3v2631010, Lj0g3v0257439, Lj1g3v0606370, Lj6g3v1368640, Lj3g3v1876290, Lj6g3v1629960, Lj0g3v0261949, Lj0g3v0176759, Lj1g3v3556980, Lj4g3v1000040, Lj1g3v4434280, Lj2g3v1560830, Lj5g3v1427630, Lj3g3v1527630, Lj0g3v0276029, Lj1g3v5062620, Lj2g3v1984640, Lj1g3v5060370, Lj0g3v0081799, Lj0g3v0276569, Lj3g3v2285490, Lj4g3v0119630, Lj1g3v1991530, Lj4g3v0336880,
Lj0g3v0174629, Lj0g3v0190859, Lj1g3v2268460, Lj4g3v1599300, Lj6g3v0040350, Lj3g3v0040860, Lj0g3v0234149, Lj1g3v3918040, Lj2g3v2001730, Lj2g3v1349450, Lj0g3v0139719, Lj4g3v0496720, Lj5g3v1513560, Lj2g3v0635370, Lj3g3v0719920, Lj6g3v1641210, Lj1g3v4863110, Lj0g3v0132749, Lj0g3v0286279, Lj6g3v1088980, Lj1g3v2100380, Lj2g3v1436890, Lj3g3v3337620, Lj0g3v0283679, Lj4g3v1880370,
Lj0g3v0176949, Lj4g3v0484760, Lj0g3v0209139, Lj2g3v1729110, Lj3g3v1145880, Lj1g3v4931290, Lj2g3v2087630, Lj2g3v0661620, Lj3g3v1261050, Lj1g3v4901130, Lj4g3v1388440, Lj2g3v1495070, Lj1g3v2492550, Lj0g3v0179759, Lj4g3v1720830, Lj2g3v0934160, Lj0g3v0115339, Lj6g3v0462280, Lj3g3v0938020, Lj1g3v3438950, Lj5g3v1330860, Lj6g3v1466060, Lj6g3v0463420, Lj0g3v0239989, Lj4g3v0473020,
Lj0g3v0123609, Lj1g3v2373540, Lj5g3v1381550, Lj4g3v2963480, Lj2g3v1069030, Lj5g3v0526290, Lj3g3v0965830, Lj5g3v0998650, Lj5g3v1960140, Lj1g3v1525900, Lj4g3v2860630, Lj1g3v2626230, Lj2g3v1425590, Lj0g3v0137149, Lj0g3v0064789, Lj1g3v1914940, Lj5g3v0405040, Lj6g3v1412690, Lj5g3v2147170, Lj2g3v2001340, Lj4g3v1201950, Lj1g3v0318480, Lj3g3v1038690, Lj0g3v0141919, Lj1g3v1183480,
Lj0g3v0066619, Lj1g3v5034650, Lj5g3v1598430, Lj0g3v0277159, Lj2g3v1877680, Lj3g3v2520080, Lj1g3v1686800, Lj0g3v0128899, Lj1g3v4692860, Lj5g3v1749240, Lj0g3v0119229, Lj1g3v3835540, Lj0g3v0097639, Lj2g3v1728870, Lj0g3v0153909, Lj1g3v1318050, Lj0g3v0067459, Lj1g3v0263020, Lj0g3v0095449, Lj4g3v2573620, Lj4g3v2375030, Lj4g3v0669490, Lj1g3v3329900, Lj0g3v0267289, Lj6g3v0217220,
Lj0g3v0122439, Lj0g3v0110949, Lj0g3v0108819, Lj5g3v1206550, Lj0g3v0252789, Lj0g3v0158689, Lj0g3v0112819, Lj6g3v2274860, Lj1g3v4483780, Lj5g3v0670580, Lj0g3v0156379, Lj4g3v1153050, Lj6g3v0636340, Lj3g3v0275680, Lj4g3v1333470, Lj0g3v0136309, Lj1g3v3580510, Lj3g3v1113610, Lj4g3v0620430, Lj1g3v0395780, Lj5g3v2112330, Lj6g3v1692530, Lj0g3v0277059, Lj2g3v0463810, Lj5g3v1201210,
Lj0g3v0001569, Lj1g3v5010670, Lj4g3v0408330, Lj0g3v0115149, Lj3g3v3337560, Lj4g3v2313600, Lj2g3v3337600, Lj0g3v0072629, Lj2g3v1455190, Lj0g3v0005079, Lj0g3v0228389, Lj0g3v0103449, Lj2g3v0523280, Lj1g3v5034560, Lj1g3v1378720, Lj0g3v0065549, Lj1g3v0365280, Lj2g3v2556940, Lj0g3v0065579, Lj5g3v0540030, Lj4g3v0412950, Lj3g3v3690080, Lj2g3v2471460, Lj0g3v0127149, Lj5g3v1516740,
Lj3g3v0290500, Lj5g3v2241060, Lj5g3v0539770, Lj1g3v4763920, Lj0g3v0186249, Lj0g3v0209629, Lj0g3v0002059, Lj4g3v2800560, Lj2g3v0484930, Lj5g3v1902670, Lj5g3v2057340, Lj4g3v3116310, Lj4g3v0987810, Lj0g3v0264499, Lj0g3v0012059, Lj0g3v0189209, Lj2g3v0635170, Lj6g3v1239550, Lj1g3v2583460, Lj2g3v1292120, Lj4g3v1330800, Lj0g3v0276999, Lj4g3v0631070, Lj5g3v2292530, Lj5g3v2215070,
Lj6g3v2017370, Lj5g3v0988580, Lj6g3v1078420, Lj5g3v1652100, Lj2g3v1277740, Lj4g3v0510270, Lj1g3v3329220, Lj0g3v0198329, Lj1g3v4554690, Lj0g3v0065299, Lj2g3v1437280, Lj3g3v2443200, Lj1g3v0948490, Lj0g3v0059019, Lj5g3v0641410, Lj5g3v2288690, Lj1g3v2265080, Lj6g3v2006070, Lj5g3v2220270, Lj3g3v2210380, Lj5g3v0614660, Lj1g3v1798540, Lj3g3v1618240, Lj0g3v0087589, Lj0g3v0199369,
Lj3g3v0683900, Lj0g3v0250199, Lj4g3v1896020, Lj4g3v3109640, Lj0g3v0114549, Lj0g3v0238549, Lj1g3v3317330, Lj3g3v3617810, Lj6g3v1093410, Lj0g3v0008149, Lj4g3v1411040, Lj2g3v1533010, Lj6g3v1093600, Lj0g3v0155629, Lj3g3v2849020, Lj2g3v2645150, Lj4g3v2057300, Lj4g3v0286200, Lj4g3v0768460, Lj5g3v1208100, Lj0g3v0182119, Lj0g3v0066819, Lj0g3v0060259, Lj0g3v0194269, Lj4g3v0451120,
Lj1g3v0162550, Lj3g3v3248370, Lj3g3v0526210, Lj5g3v2112160, Lj2g3v1155580, Lj2g3v1728940, Lj0g3v0209919, Lj6g3v1270790, Lj3g3v3639870, Lj0g3v0015549, Lj5g3v0186680, Lj0g3v0049899, Lj6g3v0959400, Lj4g3v0244180, Lj0g3v0088519, Lj1g3v4081830, Lj5g3v1774950, Lj2g3v3318980, Lj0g3v0125609, Lj6g3v0635230, Lj0g3v0160719, Lj3g3v0730360, Lj2g3v0632660, Lj0g3v0202029, Lj3g3v2095950,
Lj0g3v0201189, Lj4g3v1333350, Lj0g3v0075719, Lj0g3v0090649, Lj0g3v0065559, Lj5g3v1207870, Lj0g3v0195929, Lj0g3v0151559, Lj4g3v1037580, Lj0g3v0279179, Lj0g3v0192499, Lj0g3v0015889, Lj4g3v0484850, Lj2g3v1252810, Lj1g3v2927350, Lj0g3v0148869, Lj4g3v2265120, Lj0g3v0078499, Lj1g3v0364110, Lj0g3v0283109, Lj0g3v0068919, Lj4g3v2858510, Lj1g3v2446030, Lj3g3v3500210, Lj1g3v5020730,
Lj1g3v3848510, Lj0g3v0095979, Lj1g3v3845870, Lj5g3v0975860, Lj0g3v0099049, Lj0g3v0061629, Lj4g3v1388640, Lj5g3v0931580, Lj5g3v2133760, Lj0g3v0170289, Lj3g3v0488320, Lj4g3v1599240, Lj0g3v0049419, Lj2g3v0078830, Lj3g3v0275710, Lj2g3v2365880, Lj0g3v0240549, Lj0g3v0040939, Lj6g3v2258840, Lj4g3v2094900, Lj1g3v2536180, Lj4g3v1983460, Lj4g3v3113470, Lj1g3v4093300, Lj4g3v2789210,
Lj1g3v1786320, Lj0g3v0046109, Lj0g3v0278039, Lj5g3v0539750, Lj2g3v0190430, Lj0g3v0141459, Lj3g3v2248300, Lj3g3v2246970, Lj5g3v1004100, Lj4g3v2120550, Lj1g3v0913160, Lj4g3v1440780, Lj1g3v1788220, Lj5g3v1341910, Lj0g3v0084899, Lj0g3v0184049, Lj0g3v0000139, Lj4g3v2928730, Lj5g3v1853250, Lj0g3v0085649, Lj5g3v1853050, Lj0g3v0274609, Lj4g3v0412620, Lj0g3v0243139, Lj5g3v0681190,
Lj6g3v1038810, Lj0g3v0282879, Lj1g3v1527580, Lj4g3v2678550, Lj4g3v3014710, Lj2g3v0305500, Lj1g3v4668110, Lj5g3v1913870, Lj0g3v0214839, Lj6g3v0933720, Lj1g3v4955170, Lj1g3v3458780, Lj2g3v2974800, Lj3g3v0755050, Lj3g3v0821360, Lj0g3v0207699, Lj1g3v0115340, Lj0g3v0192639, Lj0g3v0081129, Lj4g3v1881990, Lj2g3v1438470, Lj5g3v0111970, Lj1g3v4104810, Lj3g3v3087220, Lj1g3v2372320,
Lj1g3v3641830, Lj6g3v2017570, Lj0g3v0060029, Lj6g3v0857960, Lj0g3v0219559, Lj6g3v0815530, Lj6g3v0927000, Lj4g3v2478470, Lj0g3v0072919, Lj0g3v0253399, Lj1g3v5062460, Lj3g3v0681760, Lj5g3v0942000, Lj3g3v0965460, Lj0g3v0196349, Lj0g3v0014639, Lj0g3v0187399, Lj4g3v2630950, Lj4g3v2628790, Lj2g3v2511060, Lj2g3v1108470, Lj3g3v3056620, Lj1g3v4093310, Lj1g3v4647770, Lj5g3v1975440,
Lj0g3v0038679, Lj0g3v0218349, Lj0g3v0127409, Lj0g3v0225639, Lj0g3v0277959, Lj1g3v0264260, Lj6g3v1302890, Lj0g3v0015229, Lj0g3v0265479, Lj0g3v0158289, Lj1g3v2822820, Lj0g3v0120389, Lj4g3v0189760, Lj0g3v0111549, Lj1g3v1756730, Lj4g3v1037740, Lj6g3v2135400, Lj2g3v0921550, Lj0g3v0045639, Lj5g3v1498170, Lj6g3v1356470, Lj0g3v0280439, Lj0g3v0046999, Lj0g3v0163059, Lj0g3v0123689,
Lj5g3v0310170, Lj2g3v3224480, Lj3g3v2691790, Lj5g3v0085160, Lj5g3v0921290, Lj0g3v0127559, Lj4g3v3114960, Lj2g3v1378880, Lj2g3v1707590, Lj3g3v2318140, Lj0g3v0076479, Lj0g3v0262419, Lj1g3v4790880, Lj4g3v0109360, Lj0g3v0229239, Lj1g3v0395900, Lj0g3v0200439, Lj4g3v0975550, Lj3g3v1603880, Lj4g3v0472920, Lj2g3v0059540, Lj4g3v2775590, Lj4g3v1050040, Lj2g3v1014130, Lj3g3v2466480,
Lj4g3v1719690, Lj4g3v1331720, Lj1g3v0052610, Lj6g3v1177320, Lj4g3v2023980, Lj3g3v3665550, Lj3g3v1517440, Lj0g3v0271439, Lj2g3v2316240, Lj1g3v2627640, Lj0g3v0173319, Lj1g3v2580720, Lj0g3v0111179, Lj1g3v4690390, Lj2g3v2471490, Lj2g3v0727370, Lj1g3v4446580, Lj2g3v0571570, Lj0g3v0284879, Lj1g3v0244380, Lj0g3v0242529, Lj0g3v0145929, Lj4g3v2081440, Lj2g3v1589650, Lj0g3v0035549,
Lj0g3v0227959, Lj0g3v0102019, Lj0g3v0269739, Lj4g3v2401060, Lj0g3v0047409, Lj5g3v2291280, Ljmitog3v0000390, Lj0g3v0023469, Lj0g3v0282429, Lj4g3v1286190, Lj4g3v1330360, Lj3g3v3639360, Lj0g3v0127469, Lj1g3v2823890, Lj0g3v0287509, Lj0g3v0278369, Lj2g3v2002100, Lj0g3v0124719, Lj1g3v2608080, Lj2g3v1988720, Lj4g3v0338510, Lj6g3v0217240, Lj1g3v3975780, Lj0g3v0034559, Lj1g3v2682540,
Lj0g3v0257709, Lj4g3v2629890, Lj4g3v1645590, Lj3g3v1993860, Lj5g3v1003350, Lj1g3v1077850, Lj2g3v1068320, Lj0g3v0101399, Lj0g3v0088829, Lj0g3v0268169, Lj0g3v0092229, Lj1g3v4237990, Lj4g3v0200150, Lj5g3v0626960, Lj0g3v0205619, Lj2g3v1984410, Lj6g3v0326390, Lj1g3v3903050, Lj4g3v2785700, Lj0g3v0048449, Lj4g3v0484820, Lj0g3v0178679, Lj1g3v0861780, Lj1g3v3608320, Lj0g3v0122799,
Lj1g3v1650190, Lj1g3v1219100, Lj3g3v0680260, Lj1g3v0862810, Lj0g3v0157319, Lj4g3v2325780, Lj0g3v0244779, Lj6g3v1514860, Lj0g3v0263619, Lj0g3v0250529, Lj4g3v1845690, Lj2g3v0878750, Lj5g3v0529240, Lj4g3v1880220, Lj4g3v0911390, Lj0g3v0250959, Lj0g3v0275629, Lj1g3v3557110, Lj0g3v0167419, Lj5g3v1118470, Lj4g3v2023920, Lj0g3v0110819, Lj1g3v1092730, Lj0g3v0133649, Lj2g3v3058520,
Lj0g3v0165479, Lj5g3v1927350, Lj1g3v1815500, Lj0g3v0142789, Lj0g3v0093039, Lj1g3v0246810, Lj1g3v2110440, Lj1g3v3580480, Lj5g3v2099710, Lj3g3v0755100, Lj3g3v2601410, Lj5g3v0134260, Lj1g3v1720060, Lj2g3v3105890, Lj2g3v2925210, Lj0g3v0031869, Lj0g3v0181139, Lj0g3v0195609, Lj1g3v0395850, Lj1g3v3441450, Lj2g3v1575390, Lj0g3v0099369, Lj0g3v0015519, Lj3g3v1876230, Lj0g3v0195619,
Lj4g3v2604270, Lj0g3v0014249, Lj6g3v0815910, Lj0g3v0133849, Lj3g3v2693060, Lj5g3v1015850, Lj3g3v2920920, Lj4g3v1034200, Lj5g3v1015140, Lj3g3v2851180, Lj2g3v0075020, Lj4g3v1315010, Lj1g3v3138970, Lj1g3v3218120, Lj0g3v0048359, Lj5g3v0104770, Lj4g3v0684210, Lj0g3v0005269, Lj4g3v1010070, Lj0g3v0267829, Lj0g3v0164689, Lj1g3v0627640, Lj3g3v0323400, Lj5g3v0746920, Lj2g3v3022900,
Lj2g3v2002470, Lj0g3v0148919, Lj4g3v2375050, Lj0g3v0260109, Lj4g3v3002500, Lj1g3v1091260, Lj1g3v4303210, Lj0g3v0116679, Lj2g3v1984140, Lj2g3v1024220, Lj3g3v3338580, Lj0g3v0044439, Lj3g3v0630330, Lj3g3v3082280, Lj1g3v1147340, Lj3g3v2064840, Lj1g3v3444080, Lj0g3v0228909, Lj4g3v1335230, Lj4g3v2270830, Lj6g3v0184210, Lj0g3v0023569, Lj3g3v1340320, Lj4g3v3002320, Lj2g3v0777340,
Lj4g3v0014330, Lj0g3v0049429, Lj3g3v3026810, Lj1g3v3646370, Lj1g3v4541970, Lj4g3v3003830, Lj2g3v1105340, Lj0g3v0111489, Lj3g3v1075100, Lj3g3v2027160, Lj2g3v2376960.2, Lj5g3v1927340, Lj0g3v0270859, Lj2g3v1623170, Lj6g3v0423700, Lj0g3v0060639, Lj0g3v0169339, Lj0g3v0006599, Lj0g3v0169769, Lj0g3v0276829, Lj2g3v0743240, Lj3g3v1404100, Lj1g3v4729040, Lj0g3v0166569, Lj0g3v0229039

Regulon: Lj0g3v0326259 targets
